# Vitamin B6 metabolism - Croceibacter atlanticus
KEGG pathway cat00750
Organism: Croceibacter atlanticus (Prokaryotes > Bacteria > Bacteroidota > Croceibacter)
Projected from a reference pathway through KEGG orthologs, so not all of it need apply to this organism.
Class: Metabolism > Metabolism of cofactors and vitamins

[Reactions]
* 2-Oxo-3-hydroxy-4-phosphobutanoate <=> O-Phospho-4-hydroxy-L-threonine. O-Phospho-4-hydroxy-L-threonine + 2-Oxoglutarate <=> 2-Oxo-3-hydroxy-4-phosphobutanoate + L-Glutamate (R05085, EC 2.6.1.52). Catalysed by phosphoserine aminotransferase: CA2559_08691.
* 3-Amino-2-oxopropyl phosphate => Pyridoxine phosphate. 3-Amino-2-oxopropyl phosphate + 1-Deoxy-D-xylulose 5-phosphate <=> Pyridoxine phosphate + Orthophosphate + 2 H2O (R05838, EC 2.6.99.2). Catalysed by pyridoxine 5-phosphate synthase: CA2559_04340.
* Pyridoxine phosphate => Pyridoxal phosphate. Pyridoxine phosphate + Oxygen <=> Hydrogen peroxide + Pyridoxal phosphate (R00278, EC 1.4.3.5). Catalysed by pyridoxamine 5'-phosphate oxidase: CA2559_11923.
* O-Phospho-4-hydroxy-L-threonine => 4-Hydroxy-L-threonine. O-Phospho-4-hydroxy-L-threonine + H2O <=> 4-Hydroxy-L-threonine + Orthophosphate (R05086, EC 4.2.3.1). Catalysed by threonine synthase: CA2559_07410.
* Pyridoxine <=> Pyridoxal. Pyridoxine + Oxygen <=> Pyridoxal + Hydrogen peroxide (R01711, EC 1.4.3.5). Catalysed by pyridoxamine 5'-phosphate oxidase: CA2559_11923.
* Pyridoxamine phosphate => Pyridoxal phosphate. Pyridoxamine phosphate + H2O + Oxygen <=> Pyridoxal phosphate + Ammonia + Hydrogen peroxide (R00277, EC 1.4.3.5). Catalysed by pyridoxamine 5'-phosphate oxidase: CA2559_11923.
* Pyridoxamine <=> Pyridoxal. Pyridoxamine + H2O + Oxygen <=> Pyridoxal + Ammonia + Hydrogen peroxide (R01710, EC 1.4.3.5). Catalysed by pyridoxamine 5'-phosphate oxidase: CA2559_11923.
